Organism: Caballeronia glebae. Proteins placed by automatic annotation (unreviewed entries).

Sub-pathway: 7,8-diaminononanoate from 8-amino-7-oxononanoate (SAM route)
Step 1 of 1: adenosylmethionine--8-amino-7-oxononanoate transaminase (EC 2.6.1.62). Genes: bioA (AWB82_01045, A0A157ZPR9)
  (8S)-8-amino-7-oxononanoate + S-adenosyl-L-methionine = S-adenosyl-4-methylsulfanyl-2-oxobutanoate + (7R,8S)-7,8-diammoniononanoate [RHEA:16861]

Sub-pathway: biotin from 7,8-diaminononanoate
Step 1 of 2: dethiobiotin synthase (EC 6.3.3.3). Genes: bioD (AWB82_01047, A0A157ZPT9)
  (7R,8S)-7,8-diammoniononanoate + CO2 + ATP = (4R,5S)-dethiobiotin + ADP + phosphate + 3 H(+) [RHEA:15805]
Step 2 of 2: biotin synthase (EC 2.8.1.6). Genes: bioB (AWB82_01048, A0A157ZPW9)
  (4R,5S)-dethiobiotin + (sulfur carrier)-SH + 2 reduced [2Fe-2S]-[ferredoxin] + 2 S-adenosyl-L-methionine = (sulfur carrier)-H + biotin + 2 5'-deoxyadenosine + 2 L-methionine + 2 oxidized [2Fe-2S]-[ferredoxin] [RHEA:22060]

Not placed at a step:
Member: malonyl-[acyl-carrier protein] O-methyltransferase (EC 2.1.1.197). Genes: bioC (AWB82_05092, A0A158C815)
  malonyl-[ACP] + S-adenosyl-L-methionine = malonyl-[ACP] methyl ester + S-adenosyl-L-homocysteine [RHEA:17105]
Member: 8-amino-7-oxononanoate synthase (EC 2.3.1.47). Genes: bioF (AWB82_01046, A0A157ZPV6)
  6-carboxyhexanoyl-[ACP] + L-alanine + H(+) = (8S)-8-amino-7-oxononanoate + holo-[ACP] + CO2 [RHEA:42288]

Pathway: biotin biosynthesis (cofactor biosynthesis) in Caballeronia glebae.
